A KEGG organism pathway
Organism: Rickettsia sp. MEAM1 (Bemisia tabaci) (Prokaryotes > Bacteria > Alphaproteobacteria > Rickettsia)
Projected from a reference pathway through KEGG orthologs, so not all of it need apply to this organism.
Only part of this genome's gene assignments is listed here.

Reactions
* 5'-Methylthioadenosine => S-Methyl-5-thio-D-ribose 1-phosphate. 5'-Methylthioadenosine + Orthophosphate <=> Adenine + S-Methyl-5-thio-D-ribose 1-phosphate (R01402, EC 2.4.2.28). Catalysed by purine-nucleoside/S-methyl-5'-thioadenosine phosphorylase / adenosine deaminase: BA173_05715.
* L-Aspartate => 4-Phospho-L-aspartate. ATP + L-Aspartate <=> ADP + 4-Phospho-L-aspartate (R00480, EC 2.7.2.4). Catalysed by aspartate kinase: BA173_03980.
* 4-Phospho-L-aspartate => L-Aspartate 4-semialdehyde. L-Aspartate 4-semialdehyde + Orthophosphate + NADP+ <=> 4-Phospho-L-aspartate + NADPH + H+ (R02291, EC 1.2.1.11). Catalysed by aspartate-semialdehyde dehydrogenase: BA173_01315.
* 3-Sulfino-L-alanine => 3-Sulfinylpyruvate. 3-Sulfino-L-alanine + 2-Oxoglutarate <=> 3-Sulfinylpyruvate + L-Glutamate (R02619, EC 2.6.1.1). Catalysed by aspartate aminotransferase: BA173_02105.
* L-Cysteine <=> Mercaptopyruvate. L-Cysteine + 2-Oxoglutarate <=> Mercaptopyruvate + Glutamate (R00896, EC 2.6.1.1). Catalysed by aspartate aminotransferase: BA173_02105.
* L-Cysteate <=> 3-Sulfopyruvate. L-Cysteate + 2-Oxoglutarate <=> 3-Sulfopyruvate + L-Glutamate (R02433, EC 2.6.1.1). Catalysed by aspartate aminotransferase: BA173_02105.
* (2R)-3-Sulfolactate <=> 3-Sulfopyruvate. (2R)-3-Sulfolactate + NAD+ <=> 3-Sulfopyruvate + NADH + H+ (R07136, EC 1.1.1.37). Catalysed by malate dehydrogenase: BA173_06050.

The pathway described above: Cysteine and methionine metabolism - Rickettsia sp. MEAM1 (Bemisia tabaci)
KEGG pathway ric00270
Class: Metabolism > Amino acid metabolism

Cysteine and methionine are sulfur-containing amino acids. Cysteine is synthesized from serine through different pathways in different organism groups. In bacteria and plants, cysteine is converted from serine (via acetylserine) by transfer of hydrogen sulfide. In animals, methionine-derived homocysteine is used as sulfur source and its condensation product with serine (cystathionine) is converted to cysteine. Cysteine is metabolized to pyruvate in multiple routes. Methionine is an essential amino acid, which animals cannot synthesize. In bacteria and plants, methionine is synthesized from aspartate. S-Adenosylmethionine (SAM), synthesized from methionine and ATP, is a methyl group donor in many important transfer reactions including DNA methylation for regulation of gene expression. SAM may also be used to regenerate methionine in the methionine salvage pathway.
